A KEGG organism pathway
Organism: Massilia litorea (Prokaryotes > Bacteria > Betaproteobacteria > Massilia)
Genes are placed on KEGG's reference pathway by orthology. The organism may not use every step.

Reaction sequence 1 (genes listed for only part of it)
1) Pyruvate => (R)-2-Methylmalate. Reaction R07399. No gene is listed for this step.
2) (R)-2-Methylmalate <=> 2-Methylmaleate. (R)-2-Methylmalate <=> 2-Methylmaleate + H2O (R03896, EC 4.2.1.35). Catalysed by 3-isopropylmalate/(R)-2-methylmalate dehydratase large subunit: leuC (LPB04_12210), leuC (LPB04_14735); 3-isopropylmalate/(R)-2-methylmalate dehydratase small subunit: leuD (LPB04_12215), leuD (LPB04_14740).
3) 2-Methylmaleate <=> D-erythro-3-Methylmalate. 2-Methylmaleate + H2O <=> D-erythro-3-Methylmalate (R03898, EC 4.2.1.35). Catalysed by 3-isopropylmalate/(R)-2-methylmalate dehydratase large subunit: leuC; 3-isopropylmalate/(R)-2-methylmalate dehydratase small subunit: leuD.
4) D-erythro-3-Methylmalate <=> 2-Oxobutanoate. 2-Oxobutanoate + CO2 + NADH + H+ <=> D-erythro-3-Methylmalate + NAD+ (R00994, EC 1.1.1.85). Catalysed by 3-isopropylmalate dehydrogenase: leuB (LPB04_12220).

Further reactions
* Pyruvate => (S)-2-Acetolactate. (S)-2-Acetolactate + CO2 <=> 2 Pyruvate (R00226, EC 2.2.1.6). Catalysed by acetolactate synthase I/II/III large subunit: LPB04_01165, LPB04_13085; acetolactate synthase I/III small subunit: ilvN (LPB04_13090).
* Itaconate <=> Itaconyl-CoA. ATP + Itaconate + CoA <=> ADP + Orthophosphate + Itaconyl-CoA (R02404, EC 6.2.1.5). Catalysed by succinyl-CoA synthetase alpha subunit: sucD (LPB04_08090); succinyl-CoA synthetase beta subunit: sucC (LPB04_08085).
* Itaconyl-CoA <=> Itaconate. Succinyl-CoA + Itaconate <=> Succinate + Itaconyl-CoA (R02407, EC 2.8.3.-). Catalysed by itaconate CoA-transferase: LPB04_17560.
* (S)-2-Methylmalate <=> (3S)-Citramalyl-CoA. Succinyl-CoA + (S)-2-Methylmalate <=> Succinate + (3S)-Citramalyl-CoA (R03154, EC 2.8.3.22). Catalysed by itaconate CoA-transferase: LPB04_17560.

The pathway described above: C5-Branched dibasic acid metabolism - Massilia litorea
KEGG pathway mlir00660
Class: Metabolism > Carbohydrate metabolism
